(R)-pantothenate biosynthesis in Wolfiporia cocos MD-104 SS10

Class: Cofactor biosynthesis. Proteins placed by automatic annotation (unreviewed entries).

Sub-pathway: (R)-pantoate from 3-methyl-2-oxobutanoate
Step 1 of 2: 3-methyl-2-oxobutanoate hydroxymethyltransferase (EC 2.1.2.11). Genes: WOLCODRAFT_126313 (A0A2H3JDL8)
  (6R)-5,10-methylene-5,6,7,8-tetrahydrofolate + 3-methyl-2-oxobutanoate + H2O = 2-dehydropantoate + (6S)-5,6,7,8-tetrahydrofolate [RHEA:11824]

Sub-pathway: (R)-pantothenate from (R)-pantoate and beta-alanine
Step 1 of 1: pantoate--beta-alanine ligase (AMP-forming) (EC 6.3.2.1). Genes: WOLCODRAFT_81735 (A0A2H3J248), WOLCODRAFT_140342 (A0A2H3J3R9)
  (R)-pantoate + beta-alanine + ATP = (R)-pantothenate + AMP + diphosphate + H(+) [RHEA:10912]
